Glutathione metabolism - Erythrobacter aureus
KEGG pathway err00480
Organism: Erythrobacter aureus (Prokaryotes > Bacteria > Alphaproteobacteria > Erythrobacter)
Genes are placed on KEGG's reference pathway by orthology. The organism may not use every step.
Only part of this genome's gene assignments is listed here.
Class: Metabolism > Metabolism of other amino acids

## Glutathione biosynthesis, glutamate => glutathione (module M00118, complete in this genome)
1) L-Glutamate => gamma-L-Glutamyl-L-cysteine. ATP + L-Glutamate + L-Cysteine <=> ADP + Orthophosphate + gamma-L-Glutamyl-L-cysteine (R00894, EC 6.3.2.2). Catalysed by glutamate---cysteine ligase: DVR09_07285.
2) gamma-L-Glutamyl-L-cysteine => Glutathione. ATP + gamma-L-Glutamyl-L-cysteine + Glycine <=> ADP + Orthophosphate + Glutathione (R00497, EC 6.3.2.3). Catalysed by glutathione synthase: DVR09_09705.

## Further reactions
* 5-Oxoproline => L-Glutamate. ATP + 5-Oxoproline + 2 H2O <=> ADP + Orthophosphate + L-Glutamate (R00251, EC 3.5.2.9). Catalysed by 5-oxoprolinase (ATP-hydrolysing): DVR09_13995.
* NADPH + Glutathione disulfide => NADP+ + Glutathione. 2 Glutathione + NADP+ <=> Glutathione disulfide + NADPH + H+ (R00115, EC 1.8.1.7). Catalysed by glutathione reductase (NADPH): DVR09_12055.
* Glutathione => Glutathione disulfide. Hydrogen peroxide + 2 Glutathione <=> Glutathione disulfide + 2 H2O (R00274, EC 1.11.1.9). Catalysed by glutathione peroxidase: DVR09_10565.
* Glutathione => Cys-Gly + L-Glutamate. Glutathione + H2O <=> Cys-Gly + L-Glutamate (R00494, EC 3.4.19.13). Catalysed by gamma-glutamyltranspeptidase / glutathione hydrolase: ggt (DVR09_02520), ggt (DVR09_12860).
* Cys-Gly => Glycine + L-Cysteine. Cys-Gly + H2O <=> L-Cysteine + Glycine (R00899, EC 3.4.11.1, 3.4.11.2). Catalysed by leucyl aminopeptidase: DVR09_06220, DVR09_12705; aminopeptidase N: DVR09_03170.
* Glutathione + L-Amino acid => (5-L-Glutamyl)-L-amino acid + Cys-Gly. Glutathione + L-Amino acid <=> Cys-Gly + (5-L-Glutamyl)-L-amino acid (R01262, EC 2.3.2.2). Catalysed by gamma-glutamyltranspeptidase / glutathione hydrolase: ggt.
* RX + Glutathione => R-S-Glutathione. RX + Glutathione <=> Halide + R-S-Glutathione (R03522, EC 2.5.1.18). Catalysed by glutathione S-transferase: DVR09_00075, DVR09_04070, DVR09_06435, DVR09_10935, DVR09_11460, DVR09_12160.
* R-S-Glutathione => R-S-Cysteinylglycine + L-Glutamate. R-S-Glutathione + H2O <=> R-S-Cysteinylglycine + L-Glutamate (R03916, EC 2.3.2.2). Catalysed by gamma-glutamyltranspeptidase / glutathione hydrolase: ggt.
* R-S-Cysteinylglycine => S-Substituted L-cysteine + Glycine. R-S-Cysteinylglycine + H2O <=> S-Substituted L-cysteine + Glycine (R04951, EC 3.4.11.1, 3.4.11.2). Catalysed by leucyl aminopeptidase: DVR09_06220, DVR09_12705; aminopeptidase N: DVR09_03170.
* Glutathione => Glutathione disulfide. 2 Glutathione + ROOH <=> Glutathione disulfide + H2O + ROH (R12578, EC 1.11.1.27). Catalysed by glutaredoxin/glutathione-dependent peroxiredoxin: DVR09_08680.
* NADP+ => NADPH. Isocitrate + NADP+ <=> 2-Oxoglutarate + CO2 + NADPH + H+ (R00267, EC 1.1.1.42). Catalysed by isocitrate dehydrogenase: DVR09_11420.
* NADP+ => NADPH. beta-D-Glucose 6-phosphate + NADP+ <=> D-Glucono-1,5-lactone 6-phosphate + NADPH + H+ (R02736, EC 1.1.1.363, 1.1.1.49). Catalysed by glucose-6-phosphate 1-dehydrogenase: zwf (DVR09_05265).
* L-Ornithine => Putrescine. L-Ornithine <=> Putrescine + CO2 (R00670, EC 4.1.1.17). Catalysed by ornithine decarboxylase: DVR09_12180.

## Modules complete in this genome
* Glutathione biosynthesis, glutamate => glutathione (M00118)
